MapMan bin: RNA processing > messenger ribonucleoparticle (mRNP) export > TREX/THO mRNP trafficking complex > THO subcomplex > component THOC3/Tex1
Species: Triticum turgidum
Database: MapMan bin assignment (PLAZA 5.0)
Identifier: 16.10.1.1.3
Parent bin: RNA processing > messenger ribonucleoparticle (mRNP) export > TREX/THO mRNP trafficking complex > THO subcomplex

Genes assigned to this bin (2):
- TRITD5Bv1G109160
- TRITD5Av1G130330
